Proline degradation in Ruminococcus gnavus ATCC 29149

Genome GCF_009831375.1 (Clostridia); 1 of 2 orthologous groups present.

- AdhE, Succinate-semialdehyde dehydrogenase (COG1012; EC 1.2.1.16): RGna_RS08130 (WP_004843573.1, 873 aa), RGna_RS09165 (WP_039959622.1, 332 aa), RGna_RS12375 (WP_039960215.1, 458 aa), RGna_RS14960 (WP_004841545.1, 462 aa)
Not found in this genome: PutA (COG0506)
